Pathway: Vitamin B6 metabolism - Onychostoma macrolepis
KEGG pathway omc00750
Organism: Onychostoma macrolepis (Eukaryotes > Animals > Fishes > Cypriniformes)
Projected from a reference pathway through KEGG orthologs, so not all of it need apply to this organism.
Class: Metabolism > Metabolism of cofactors and vitamins

## Reactions
2-Oxo-3-hydroxy-4-phosphobutanoate <=> O-Phospho-4-hydroxy-L-threonine. O-Phospho-4-hydroxy-L-threonine + 2-Oxoglutarate <=> 2-Oxo-3-hydroxy-4-phosphobutanoate + L-Glutamate (R05085, EC 2.6.1.52). Catalysed by phosphoserine aminotransferase: psat1 (131541721).
Pyridoxine phosphate => Pyridoxal phosphate. Pyridoxine phosphate + Oxygen <=> Hydrogen peroxide + Pyridoxal phosphate (R00278, EC 1.4.3.5). Catalysed by pyridoxamine 5'-phosphate oxidase: pnpo (131551515).
Pyridoxal => Pyridoxal phosphate. ATP + Pyridoxal <=> ADP + Pyridoxal phosphate (R00174, EC 2.7.1.35). Catalysed by pyridoxine kinase: pdxkb (131535809), pdxka (131546608).
Pyridoxal phosphate => Pyridoxal. Pyridoxal phosphate + H2O <=> Pyridoxal + Orthophosphate (R00173, EC 3.1.3.74). Catalysed by pyridoxal phosphatase: pdxp (131547874); pyridoxal phosphate phosphatase PHOSPHO2: phospho2 (131542381).
Pyridoxal => 4-Pyridoxate. Pyridoxal + Oxygen + H2O <=> 4-Pyridoxate + Hydrogen peroxide (R01709, EC 1.2.3.1). Catalysed by aldehyde oxidase: aox5 (131529641), aox6 (131529646).
Pyridoxine <=> Pyridoxal. Pyridoxine + Oxygen <=> Pyridoxal + Hydrogen peroxide (R01711, EC 1.4.3.5). Catalysed by pyridoxamine 5'-phosphate oxidase: pnpo.
Pyridoxine => Pyridoxine phosphate. ATP + Pyridoxine <=> ADP + Pyridoxine phosphate (R01909, EC 2.7.1.35). Catalysed by pyridoxine kinase: pdxkb, pdxka.
Pyridoxine phosphate => Pyridoxine. Pyridoxine + Orthophosphate <=> Pyridoxine phosphate + H2O (R01911, EC 3.1.3.74). Catalysed by pyridoxal phosphatase: pdxp; pyridoxal phosphate phosphatase PHOSPHO2: phospho2.
Pyridoxamine phosphate => Pyridoxal phosphate. Pyridoxamine phosphate + H2O + Oxygen <=> Pyridoxal phosphate + Ammonia + Hydrogen peroxide (R00277, EC 1.4.3.5). Catalysed by pyridoxamine 5'-phosphate oxidase: pnpo.
Pyridoxamine <=> Pyridoxal. Pyridoxamine + H2O + Oxygen <=> Pyridoxal + Ammonia + Hydrogen peroxide (R01710, EC 1.4.3.5). Catalysed by pyridoxamine 5'-phosphate oxidase: pnpo.
Pyridoxamine => Pyridoxamine phosphate. ATP + Pyridoxamine <=> ADP + Pyridoxamine phosphate (R02493, EC 2.7.1.35). Catalysed by pyridoxine kinase: pdxkb, pdxka.
Pyridoxamine phosphate => Pyridoxamine. Pyridoxamine + Orthophosphate <=> Pyridoxamine phosphate + H2O (R02494, EC 3.1.3.74). Catalysed by pyridoxal phosphatase: pdxp; pyridoxal phosphate phosphatase PHOSPHO2: phospho2.

## Compounds on the reference map, across all species
Pyridoxal phosphate; L-Glutamine; D-Ribose 5-phosphate; D-Glyceraldehyde 3-phosphate; Succinate semialdehyde; Pyridoxal; Glycolaldehyde; D-Erythrose 4-phosphate; Pyridoxine; Pyridoxamine; Pyridoxine phosphate; Pyridoxamine phosphate; 4-Pyridoxate; 4-Pyridoxolactone; 2-(Acetamidomethylene)succinate; 3-Hydroxy-2-methylpyridine-5-carboxylate; 4-Phospho-D-erythronate; 2-(Hydroxymethyl)-4-oxobutanoate; 3-Hydroxy-2-methylpyridine-4,5-dicarboxylate; 2-(Hydroxymethyl)-3-(acetamidomethylene)succinate; 3-Hydroxy-4-hydroxymethyl-2-methylpyridine-5-carboxylate; 2-Methyl-3-hydroxy-5-formylpyridine-4-carboxylate; Isopyridoxal; 5-Pyridoxolactone; 2-Oxo-3-hydroxy-4-phosphobutanoate; O-Phospho-4-hydroxy-L-threonine; 4-Hydroxy-L-threonine; 2-Amino-3-oxo-4-phosphonooxybutyrate; 3-Amino-2-oxopropyl phosphate

## Related pathways
Glycolysis / Gluconeogenesis; Pentose phosphate pathway; Glyoxylate and dicarboxylate metabolism; Butanoate metabolism; Thiamine metabolism
